XMP biosynthesis via de novo pathway in Pararhodobacter marinus

Class: Purine metabolism. Proteins placed by automatic annotation (unreviewed entries).

Sub-pathway: XMP from IMP
Step 1 of 1: IMP dehydrogenase (EC 1.1.1.205). Genes: guaB (C4N9_19850, A0A2U2C4N6)
  IMP + NAD(+) + H2O = XMP + NADH + H(+) [RHEA:11708]
